MapMan bin: Protein homeostasis > ubiquitin-proteasome system > ubiquitin-fold protein conjugation > ubiquitin conjugation (ubiquitylation) > regulatory protein (DA1) of ubiquitin receptor activity
Species: Marchantia polymorpha
Database: MapMan bin assignment (MapMan store resource 538)
Identifier: 19.2.2.1.6
Parent bin: Protein homeostasis > ubiquitin-proteasome system > ubiquitin-fold protein conjugation > ubiquitin conjugation (ubiquitylation)

Genes assigned to this bin (1):
- mapoly0064s0092
